Fatty Acid Degradation in Methanoregula boonei 6A8
Subsystem of KBase model GCF_000017625.1, a genome-scale metabolic model of Methanoregula boonei 6A8. It holds 4 reactions and 1 gene.
The model file names no subsystems; reactions are grouped by the subsystem or pathway that their identifiers have in BiGG, VMH, KEGG or MetaCyc, so a group may be only a fragment of its pathway.

reaction | equation | compartment | EC | gene rule | PMID
rxn00178_c0: Acetyl-CoA:acetyl-CoA C-acetyltransferase | 2 Acetyl-CoA <=> CoA + Acetoacetyl-CoA | cytosol | 2.3.1.9 | MBOO_RS00800 | -
rxn09467_c0: Fatty acid oxidation (double bond on odd num. carbon), peroxisomal | 8 NADH + 9 Acetyl-CoA + 7 H2O2 + 9 H+ => 8 H2O + 8 NAD + 7 O2 + 8 CoA + Octadecenoyl-CoA | cytosol | - | - | -
rxn09471_c0: Fatty acid oxidation (double bond on odd num. carbon), peroxisomal | 6 NADH + 7 Acetyl-CoA + 5 H2O2 + 7 H+ => 6 H2O + 6 NAD + 5 O2 + 6 CoA + Tetradecenoyl-CoA | cytosol | - | - | -
rxn09469_c0: Fatty acid oxidation (double bond on odd num. carbon), peroxisomal | 7 NADH + 8 Acetyl-CoA + 6 H2O2 + 8 H+ => 7 H2O + 7 NAD + 6 O2 + 7 CoA + Hexadecenoyl-CoA | cytosol | - | - | -